EMBL GEMs Ndongobacter massiliensis Marseille P3170: Pentose phosphate pathway
Organism: Ndongobacter massiliensis Marseille P3170
9 reactions and 15 genes.
The model file names no subsystems; reactions are grouped by the subsystem or pathway that their identifiers have in BiGG, VMH, KEGG or MetaCyc, so a group may be only a fragment of its pathway.

reaction | equation | compartment | EC | gene rule | PMID
EDA: 2-dehydro-3-deoxy-phosphogluconate aldolase | 2-Dehydro-3-deoxy-D-gluconate 6-phosphate -> Glyceraldehyde 3-phosphate + Pyruvate | cytosol | 4.1.2.55 | WP_072514061.1 | -
TALA: Transaldolase | Glyceraldehyde 3-phosphate + Sedoheptulose 7-phosphate <-> D-Erythrose 4-phosphate + D-Fructose 6-phosphate | cytosol | 2.2.1.2 | WP_072515101.1 or WP_083430856.1 | -
FBA3: Sedoheptulose 1,7-bisphosphate D-glyceraldehyde-3-phosphate-lyase | Sedoheptulose 1,7-bisphosphate <-> Dihydroxyacetone phosphate + D-Erythrose 4-phosphate | cytosol | 4.1.2.13 | WP_072513840.1 | -
TKT2: Transketolase | D-Erythrose 4-phosphate + D-Xylulose 5-phosphate <-> D-Fructose 6-phosphate + Glyceraldehyde 3-phosphate | cytosol | 2.2.1.1 | WP_072515100.1 or (WP_072514147.1 and WP_072515200.1) or (WP_072514878.1 and WP_072514879.1) | -
TKT1: Transketolase | Alpha-D-Ribose 5-phosphate + D-Xylulose 5-phosphate <-> Glyceraldehyde 3-phosphate + Sedoheptulose 7-phosphate | cytosol | 2.2.1.1 | WP_072515100.1 or (WP_072514147.1 and WP_072515200.1) or (WP_072514878.1 and WP_072514879.1) | -
PFK_3: Phosphofructokinase (s7p) | ATP + Sedoheptulose 7-phosphate -> ADP + H+ + Sedoheptulose 1,7-bisphosphate | cytosol | 2.7.1.11 | WP_072513862.1 or WP_072513968.1 | -
G6PI: Glucose 6 phosphate isomerase | D-Glucose 6-phosphate <-> Beta D glucose 6 phosphate | cytosol | 5.3.1.9 | WP_072513963.1 | -
RPI: Ribose-5-phosphate isomerase | Alpha-D-Ribose 5-phosphate <-> D-Ribulose 5-phosphate | cytosol | 5.3.1.6 | WP_072514361.1 or WP_072514877.1 | -
RPE: Ribulose 5-phosphate 3-epimerase | D-Ribulose 5-phosphate <-> D-Xylulose 5-phosphate | cytosol | 5.1.3.1 | WP_072514206.1 | -